L-serine biosynthesis in Candidatus Phycosocius bacilliformis

Class: Amino-acid biosynthesis. Proteins placed by automatic annotation (unreviewed entries).

Sub-pathway: L-serine from 3-phospho-D-glycerate
Step 1 of 3: phosphoglycerate dehydrogenase (EC 1.1.1.95); 2-oxoglutarate reductase (EC 1.1.1.399). Genes: serA (PbB2_00033, A0A2P2E5P9)
  (2R)-3-phosphoglycerate + NAD(+) = 3-phosphooxypyruvate + NADH + H(+) [RHEA:12641]
  (R)-2-hydroxyglutarate + NAD(+) = 2-oxoglutarate + NADH + H(+) [RHEA:49612]
Step 2 of 3: phosphoserine transaminase (EC 2.6.1.52). Genes: serC (PbB2_00034, A0A2P2E5P5)
  O-phospho-L-serine + 2-oxoglutarate = 3-phosphooxypyruvate + L-glutamate [RHEA:14329]
  4-(phosphooxy)-L-threonine + 2-oxoglutarate = (R)-3-hydroxy-2-oxo-4-phosphooxybutanoate + L-glutamate [RHEA:16573]
Step 3 of 3: phosphoserine phosphatase (EC 3.1.3.3). Genes: serB (PbB2_02385, A0A2P2EC98)
  O-phospho-D-serine + H2O = D-serine + phosphate [RHEA:24873]
  O-phospho-L-serine + H2O = L-serine + phosphate [RHEA:21208]
